Organism: Acidisarcina polymorpha SBC82, genome GCF_003330725.1 (Acidobacteriota); 7 of 11 orthologous groups of one pathway present.

- ThiC, 4-amino-2-methyl-5-hydroxymethylpyrimidine (HMP) synthase ThiC (COG0422; EC 4.1.99.17): ACPOL_RS27725 (WP_114211123.1, 494 aa)
- ThiD, Hydroxymethylpyrimidine/phosphomethylpyrimidine kinase (COG0351; EC 2.7.1.49;EC 2.7.4.7): ACPOL_RS24405 (WP_114209362.1, 283 aa)
- ThiS, Sulfur carrier protein ThiS (COG2104): ACPOL_RS25780 (WP_114209591.1, 71 aa)
- ThiE, Thiamine monophosphate synthase (COG0352; EC 2.5.1.3): ACPOL_RS09055 (WP_114206761.1, 223 aa), ACPOL_RS25495 (WP_236657027.1, 224 aa)
- ThiG, Thiazole synthase ThiGH, ThiG subunit (COG2022; EC 2.8.1.10): ACPOL_RS22580 (WP_114209053.1, 256 aa)
- ThiH, 2-iminoacetate synthase ThiH (COG1060; EC 4.1.99.19): ACPOL_RS01050 (WP_114205415.1, 388 aa), ACPOL_RS17770 (WP_114208246.1, 348 aa)
- ThiL, Thiamine monophosphate kinase (COG0611; EC 2.7.4.16): ACPOL_RS06680 (WP_236657281.1, 367 aa)
Not found in this genome: ThiI (COG0301), ThiM (COG2145), ThiN (COG1564), ThiR (COG1992)

Pathway or system: Thiamine biosynthesis.
